L-valine biosynthesis in Desulfallas thermosapovorans DSM 6562

Class: Amino-acid biosynthesis. Proteins placed by automatic annotation (unreviewed entries).

Sub-pathway: L-valine from pyruvate
Step 1 of 4: acetolactate synthase (EC 2.2.1.6). Genes: LX24_02442 (A0A5S4ZNQ4), LX24_02439 (A0A5S4ZNR2), LX24_02440 (A0A5S4ZNZ7), LX24_01150 (A0A5S4ZTW5)
  2 pyruvate + H(+) = (2S)-2-acetolactate + CO2 [RHEA:25249]
Step 2 of 4: ketol-acid reductoisomerase (NADP(+)) (EC 1.1.1.86); ketol-acid reductoisomerase [NAD(P)(+)] (EC 1.1.1.383). Genes: ilvC (LX24_02441, A0A5S4ZNX3)
  (2R)-2,3-dihydroxy-3-methylbutanoate + NADP(+) = (2S)-2-acetolactate + NADPH + H(+) [RHEA:22068]
  (2R,3R)-2,3-dihydroxy-3-methylpentanoate + NADP(+) = (S)-2-ethyl-2-hydroxy-3-oxobutanoate + NADPH + H(+) [RHEA:13493]
Step 3 of 4: dihydroxy-acid dehydratase (EC 4.2.1.9). Genes: ilvD (LX24_02438, A0A5S4ZQV3)
  (2R,3R)-2,3-dihydroxy-3-methylpentanoate = (S)-3-methyl-2-oxopentanoate + H2O [RHEA:27694]
  (2R)-2,3-dihydroxy-3-methylbutanoate = 3-methyl-2-oxobutanoate + H2O [RHEA:24809]
Step 4 of 4: branched-chain-amino-acid transaminase (EC 2.6.1.42). Genes: ilvE (LX24_02437, A0A5S4ZPI3)
  L-isoleucine + 2-oxoglutarate = (S)-3-methyl-2-oxopentanoate + L-glutamate [RHEA:24801]
  L-leucine + 2-oxoglutarate = 4-methyl-2-oxopentanoate + L-glutamate [RHEA:18321]
  L-valine + 2-oxoglutarate = 3-methyl-2-oxobutanoate + L-glutamate [RHEA:24813]
